MapMan bin: Cell wall organisation > cell wall proteins > expansin activities
Species: Amborella trichopoda
Database: MapMan bin assignment (PLAZA 5.0)
Identifier: 21.4.2
Parent bin: Cell wall organisation > cell wall proteins
Child terms with annotated genes: Cell wall organisation > cell wall proteins > expansin activities > alpha-class expansin (12); Cell wall organisation > cell wall proteins > expansin activities > alpha-like-class expansin (1); Cell wall organisation > cell wall proteins > expansin activities > beta-class expansin (1); Cell wall organisation > cell wall proteins > expansin activities > beta-like-class expansin (2)

Cell wall organisation > cell wall proteins > expansin activities > alpha-class expansin (12):
- ATR0043G005
- ATR0064G098
- ATR0068G015
- ATR0559G070
- ATR0564G221
- ATR0605G017
- ATR0661G237
- ATR0661G416
- ATR0807G216
- ATR1127G202
- ATR1127G233
- ATR1132G133

Cell wall organisation > cell wall proteins > expansin activities > alpha-like-class expansin (1):
ATR0661G265

Cell wall organisation > cell wall proteins > expansin activities > beta-class expansin (1):
ATR0680G012

Cell wall organisation > cell wall proteins > expansin activities > beta-like-class expansin (2):
- ATR0665G338
- ATR0665G566
